MapMan bin: Enzyme classification > EC_1 oxidoreductases > EC_1.6 oxidoreductase acting on NADH or NADPH
Species: Elaeis guineensis
Database: MapMan bin assignment (PLAZA 5.0)
Identifier: 50.1.6
Parent bin: Enzyme classification > EC_1 oxidoreductases

Genes assigned to this bin (1):
- p5.00_sc00220_p0027
